# Cell wall organisation > cell wall proteins > hydroxyproline-rich glycoprotein activities > arabinogalactan-protein activities > classical arabinogalactan protein

Organism: Ceratophyllum demersum
Source: MapMan bin assignment (PLAZA 5.0)

Genes assigned to this bin (1):
- CDE05G2550

Identifier: 21.4.1.1.1
Parent bin: Cell wall organisation > cell wall proteins > hydroxyproline-rich glycoprotein activities > arabinogalactan-protein activities
